LPS core biosynthesis in Marinobacterium lacunae

Class: Bacterial outer membrane biogenesis. Proteins placed by automatic annotation (unreviewed entries).

Member: lipid IVA 3-deoxy-D-manno-octulosonic acid transferase (EC 2.4.99.12). Genes: ADIMK_0907 (A0A081G350)
  lipid IVA (E. coli) + CMP-3-deoxy-beta-D-manno-octulosonate = alpha-Kdo-(2->6)-lipid IVA (E. coli) + CMP + H(+) [RHEA:28066]
